Glycine, serine and threonine metabolism - Nyctereutes procyonoides (raccoon dog)
KEGG pathway npo00260
Organism: Nyctereutes procyonoides (raccoon dog) (Eukaryotes > Animals > Mammals > Carnivora)
The steps and any description are KEGG's general ones. This genome's genes are matched to them by orthology.
Class: Metabolism > Amino acid metabolism

Serine is derived from 3-phospho-D-glycerate, an intermediate of glycolysis, and glycine is derived from serine. Threonine is an essential amino acid, which animals cannot synthesize. In bacteria and plants, threonine is derived from aspartate.

Serine biosynthesis, glycerate-3P => serine (module M00020, complete in this genome):
Step 1: 3-Phospho-D-glycerate <=> 3-Phosphonooxypyruvate. 3-Phospho-D-glycerate + NAD+ <=> 3-Phosphonooxypyruvate + NADH + H+ (R01513, EC 1.1.1.95). Catalysed by D-3-phosphoglycerate dehydrogenase / 2-oxoglutarate reductase: PHGDH (129501333), 129501355, 129501385.
Step 2: 3-Phosphonooxypyruvate <=> O-Phospho-L-serine. O-Phospho-L-serine + 2-Oxoglutarate <=> 3-Phosphonooxypyruvate + L-Glutamate (R04173, EC 2.6.1.52). Catalysed by phosphoserine aminotransferase: PSAT1 (129500872).
Step 3: O-Phospho-L-serine => L-Serine. O-Phospho-L-serine + H2O <=> L-Serine + Orthophosphate (R00582, EC 3.1.3.3). Catalysed by phosphoserine phosphatase: PSPH (129519539).

Betaine biosynthesis, choline => betaine (module M00555, complete in this genome):
Step 1: Choline => Betaine aldehyde. Choline + Acceptor <=> Betaine aldehyde + Reduced acceptor (R01025, EC 1.1.99.1). Catalysed by choline dehydrogenase: CHDH (129521342).
Step 2: Betaine aldehyde => Betaine. Betaine aldehyde + NAD+ + H2O <=> Betaine + NADH + 2 H+ (R02565, EC 1.2.1.8). Catalysed by aldehyde dehydrogenase family 7 member A1: ALDH7A1 (129495124). Alternatively: Betaine aldehyde + NADP+ + H2O <=> Betaine + NADPH + 2 H+ (R02566, EC 1.2.1.8). Catalysed by aldehyde dehydrogenase family 7 member A1: ALDH7A1.

Glycine cleavage system (module M00621, complete in this genome):
Step 1: Glycine + Lipoylprotein <=> [Protein]-S8-aminomethyldihydrolipoyllysine + CO2 (R03425, EC 1.4.4.2). Catalysed by glycine cleavage system P protein (glycine dehydrogenase): GLDC (129494814).
Step 2: [Protein]-S8-aminomethyldihydrolipoyllysine + Tetrahydrofolate <=> Dihydrolipoylprotein + 5,10-Methylenetetrahydrofolate + Ammonia (R04125, EC 2.1.2.10). Catalysed by glycine cleavage system T protein (aminomethyltransferase): 129504828, AMT (129521351).
Step 3: Dihydrolipoylprotein => Lipoylprotein. Dihydrolipoylprotein + NAD+ <=> Lipoylprotein + NADH + H+ (R03815, EC 1.8.1.4). Catalysed by dihydrolipoyl dehydrogenase: DLD (129494364).
Step 4: From the substrate of step 2: Glycine + Tetrahydrofolate => Ammonia + 5,10-Methylenetetrahydrofolate. Glycine + Tetrahydrofolate + NAD+ <=> 5,10-Methylenetetrahydrofolate + Ammonia + CO2 + NADH + H+ (R01221, EC 1.4.1.27). Catalysed by glycine cleavage system P protein (glycine dehydrogenase): GLDC; dihydrolipoyl dehydrogenase: DLD; glycine cleavage system T protein (aminomethyltransferase): 129504828, AMT; glycine cleavage system H protein: GCSH (129497771).

Betaine metabolism, animals, betaine => glycine (module M00974, complete in this genome):
Step 1: Betaine => N,N-Dimethylglycine. Betaine + L-Homocysteine <=> N,N-Dimethylglycine + L-Methionine (R02821, EC 2.1.1.5). Catalysed by betaine-homocysteine S-methyltransferase: BHMT (129521084).
Step 2: N,N-Dimethylglycine => Sarcosine. N,N-Dimethylglycine + Tetrahydrofolate + Electron-transferring flavoprotein <=> Sarcosine + 5,10-Methylenetetrahydrofolate + Reduced electron-transferring flavoprotein (R01565, EC 1.5.8.4). Catalysed by dimethylglycine dehydrogenase: DMGDH (129521083).
Step 3: Sarcosine => Glycine. Sarcosine + Tetrahydrofolate + Electron-transferring flavoprotein <=> Glycine + 5,10-Methylenetetrahydrofolate + Reduced electron-transferring flavoprotein (R00611, EC 1.5.8.3). Catalysed by sarcosine dehydrogenase: SARDH (129505342).

Cysteine biosynthesis, homocysteine + serine => cysteine (module M00338, complete in this genome):
Step 1: L-Serine + L-Homocysteine => L-Cystathionine. L-Serine + L-Homocysteine <=> L-Cystathionine + H2O (R01290, EC 4.2.1.22). Catalysed by cystathionine beta-synthase: CBS (129502140).
Step 2: L-Cystathionine <=> L-Cysteine. L-Cystathionine + H2O <=> L-Cysteine + Ammonia + 2-Oxobutanoate (R01001, EC 4.4.1.1). Catalysed by cystathionine gamma-lyase: CTH (129519590).

Creatine pathway (module M00047, complete in this genome):
Step 1: L-Arginine => Guanidinoacetate. L-Arginine + Glycine <=> L-Ornithine + Guanidinoacetate (R00565, EC 2.1.4.1). Catalysed by glycine amidinotransferase: GATM (129504247).
Step 2: Guanidinoacetate => Creatine. S-Adenosyl-L-methionine + Guanidinoacetate <=> S-Adenosyl-L-homocysteine + Creatine (R01883, EC 2.1.1.2). Catalysed by guanidinoacetate N-methyltransferase: GAMT (129521660).
Step 3: Creatine => Phosphocreatine. ATP + Creatine <=> ADP + Phosphocreatine (R01881, EC 2.7.3.2). Catalysed by creatine kinase: CKB (129496426), 129507656, 129519271; creatine kinase M-type: CKM (129501052).
Step 4: Phosphocreatine => Creatinine. Phosphocreatine <=> Creatinine + Orthophosphate (R07420). Non-enzymatic.

Further reactions:
Sarcosine => Glycine. Sarcosine + H2O + Oxygen <=> Glycine + Formaldehyde + Hydrogen peroxide (R00610, EC 1.5.3.1). Catalysed by sarcosine oxidase / L-pipecolate oxidase: PIPOX (129517528).
Glycine <=> L-Serine. 5,10-Methylenetetrahydrofolate + Glycine + H2O <=> Tetrahydrofolate + L-Serine (R00945, EC 2.1.2.1). Catalysed by glycine hydroxymethyltransferase: SHMT1 (129497261), SHMT2 (129511551).
L-Serine => Pyruvate. L-Serine <=> Pyruvate + Ammonia (R00220, EC 4.3.1.17, 4.3.1.19). Catalysed by L-serine/L-threonine ammonia-lyase: SDS (129508011), SDSL (129508336).
L-Threonine <=> Glycine. L-Threonine <=> Glycine + Acetaldehyde (R00751, EC 4.1.2.48). Catalysed by threonine aldolase: 129503220.
Glycine => Glyoxylate. Glycine + H2O + Oxygen <=> Glyoxylate + Ammonia + Hydrogen peroxide (R00366, EC 1.4.3.3). Catalysed by D-amino-acid oxidase: DAO (129507760).
Glycine <=> Sarcosine. S-Adenosyl-L-methionine + Glycine <=> S-Adenosyl-L-homocysteine + Sarcosine (R00367, EC 2.1.1.20). Catalysed by glycine N-methyltransferase: GNMT (129512905).
Glycine <=> L-2-Amino-3-oxobutanoic acid. Acetyl-CoA + Glycine <=> CoA + L-2-Amino-3-oxobutanoic acid (R00371, EC 2.3.1.29). Catalysed by glycine C-acetyltransferase: GCAT (129511944).
Aminoacetone => Methylglyoxal. Aminoacetone + H2O + Oxygen <=> Methylglyoxal + Ammonia + Hydrogen peroxide (R02529, EC 1.4.3.21, 1.4.3.4). Catalysed by monoamine oxidase: MAOB (129518550), MAOA (129518630); primary-amine oxidase: 129512067, 129512088, AOC2 (129512307).
Glycine <=> Glyoxylate. Glycine + 2-Oxoglutarate <=> Glyoxylate + L-Glutamate (R00372, EC 2.6.1.44). Catalysed by alanine-glyoxylate transaminase / (R)-3-amino-2-methylpropionate-pyruvate transaminase: AGXT2 (129509877); alanine-glyoxylate transaminase / serine-glyoxylate transaminase / serine-pyruvate transaminase: AGXT (129493816).
Glycine => 5-Aminolevulinate. Succinyl-CoA + Glycine <=> 5-Aminolevulinate + CoA + CO2 (R00830, EC 2.3.1.37). Catalysed by 5-aminolevulinate synthase: ALAS2 (129518685), ALAS1 (129522063).
Glycine <=> L-Allothreonine. L-Allothreonine <=> Glycine + Acetaldehyde (R06171, EC 4.1.2.48). Catalysed by threonine aldolase: 129503220.
L-Threonine => 2-Oxobutanoate. L-Threonine <=> 2-Oxobutanoate + Ammonia (R00996, EC 4.3.1.19). Catalysed by L-serine/L-threonine ammonia-lyase: SDS, SDSL.
L-Threonine => L-2-Amino-3-oxobutanoic acid. L-Threonine + NAD+ <=> L-2-Amino-3-oxobutanoic acid + NADH + H+ (R01465, EC 1.1.1.103). Catalysed by threonine 3-dehydrogenase: 129493612.
L-Serine <=> Hydroxypyruvate. L-Serine + Pyruvate <=> Hydroxypyruvate + L-Alanine (R00585, EC 2.6.1.51). Catalysed by alanine-glyoxylate transaminase / serine-glyoxylate transaminase / serine-pyruvate transaminase: AGXT.
L-Serine <=> Glycine. L-Serine + Glyoxylate <=> Hydroxypyruvate + Glycine (R00588, EC 2.6.1.45). Catalysed by alanine-glyoxylate transaminase / serine-glyoxylate transaminase / serine-pyruvate transaminase: AGXT.
L-Serine <=> D-Serine (R00589, EC 5.1.1.18). Catalysed by serine racemase: SRR (129509619).
L-Serine => L-Cysteine. L-Serine + Hydrogen sulfide <=> L-Cysteine + H2O (R00891, EC 4.2.1.22). Catalysed by cystathionine beta-synthase: CBS.
D-Glycerate <=> Hydroxypyruvate. D-Glycerate + NAD+ <=> Hydroxypyruvate + NADH + H+ (R01388, EC 1.1.1.81). Catalysed by glyoxylate/hydroxypyruvate reductase: GRHPR (129495104).
D-Glycerate <=> Hydroxypyruvate. D-Glycerate + NADP+ <=> Hydroxypyruvate + NADPH + H+ (R01392, EC 1.1.1.79, 1.1.1.81). Catalysed by glyoxylate/hydroxypyruvate reductase: GRHPR.
D-Glycerate => 2-Phospho-D-glycerate. D-Glycerate + ATP <=> 2-Phospho-D-glycerate + ADP (R08572, EC 2.7.1.165). Catalysed by glycerate 2-kinase: GLYCTK (129521472).
2-Phospho-D-glycerate <=> 3-Phospho-D-glycerate (R01518, EC 5.4.2.11). Catalysed by 2,3-bisphosphoglycerate-dependent phosphoglycerate mutase: PGAM2 (129515966), PGAM1 (129523329); bisphosphoglycerate/phosphoglycerate mutase: BPGM (129516217).

Compounds on the reference map, across all species:
CO2; Ammonia; Pyruvate; Glycine; Glyoxylate; L-Aspartate; L-Serine; L-Tryptophan; L-Cysteine; Tetrahydrofolate; 2-Oxobutanoate; Choline; 5,10-Methylenetetrahydrofolate; Hydroxypyruvate; L-Threonine; 3-Phospho-D-glycerate; Sarcosine; D-Glycerate; L-Homoserine; Creatine; 5-Aminolevulinate; L-Aspartate 4-semialdehyde; Methylglyoxal; Betaine aldehyde; Guanidinoacetate; 2-Phospho-D-glycerate; Betaine; D-Serine; 1,3-Diaminopropane; O-Phospho-L-serine; N,N-Dimethylglycine; O-Phospho-L-homoserine; [Protein]-S8-aminomethyldihydrolipoyllysine; Aminoacetone; Lipoylprotein; L-Cystathionine; Phosphatidylserine; Dihydrolipoylprotein; 4-Phospho-L-aspartate; (R)-1-Aminopropan-2-ol; 3-Phosphonooxypyruvate; L-2,4-Diaminobutanoate; L-2-Amino-3-oxobutanoic acid; L-Allothreonine; Ectoine; N(gamma)-Acetyldiaminobutyrate; 5-Hydroxyectoine; N(alpha)-Acetyl-L-2,4-diaminobutyrate

Modules complete in this genome:
Serine biosynthesis, glycerate-3P => serine (M00020)
Cysteine biosynthesis, homocysteine + serine => cysteine (M00338)
Creatine pathway (M00047)
Betaine biosynthesis, choline => betaine (M00555)
Glycine cleavage system (M00621)
Betaine metabolism, animals, betaine => glycine (M00974)

Related pathways:
Glycolysis / Gluconeogenesis; Citrate cycle (TCA cycle); Purine metabolism; Alanine, aspartate and glutamate metabolism; Cysteine and methionine metabolism; Valine, leucine and isoleucine biosynthesis; Arginine and proline metabolism; D-Amino acid metabolism; Glycerophospholipid metabolism; Sphingolipid metabolism; Pyruvate metabolism; Glyoxylate and dicarboxylate metabolism; Propanoate metabolism; Porphyrin metabolism; Sulfur metabolism
